A KEGG organism pathway
Organism: Nguyenibacter sp. L1 (Prokaryotes > Bacteria > Alphaproteobacteria > Nguyenibacter)
Projected from a reference pathway through KEGG orthologs, so not all of it need apply to this organism.

Genes
  recJ (QN315_08175): single-stranded-DNA-specific exonuclease RecJ [K07462; EC 3.1.-.-]
  ssb (QN315_02635): single-stranded DNA-binding protein [K03111]
  recF (QN315_00015): DNA replication/repair protein RecF [K03629]
  recO (QN315_18705): DNA repair protein RecO [K03584]
  recR (QN315_15995): recombination mediator RecR [K06187]
  recA (QN315_02500): recombinase RecA [K03553]
  polA (QN315_06845): DNA polymerase I [K02335; EC 2.7.7.7]
  ruvA (QN315_15505): Holliday junction branch migration protein RuvA [K03550]
  ruvB (QN315_15510): Holliday junction branch migration DNA helicase RuvB [K03551; EC 5.6.2.4]
  ruvC (QN315_15500): crossover junction endodeoxyribonuclease RuvC [K01159; EC 3.1.21.10]
  recG (QN315_00990): ATP-dependent DNA helicase RecG [K03655; EC 5.6.2.4]
  QN315_09715: ATP-dependent RecD-like DNA helicase [K03581; EC 3.1.11.5]
  dnaE (QN315_18690): DNA polymerase III subunit alpha [K02337; EC 2.7.7.7]
  dnaN (QN315_00010): DNA polymerase III subunit beta [K02338; EC 2.7.7.7]
  QN315_15985: DNA polymerase III subunit gamma/tau [K02343; EC 2.7.7.7]
  holA (QN315_03025): DNA polymerase III subunit delta [K02340; EC 2.7.7.7]
  QN315_00150: DNA polymerase III subunit delta' [K02341; EC 2.7.7.7]
  dnaQ (QN315_18870): DNA polymerase III subunit epsilon [K02342; EC 2.7.7.7]
  QN315_16680: DNA polymerase III subunit chi [K02339; EC 2.7.7.7]
  QN315_02855: primosomal protein N' [K04066; EC 5.6.2.4]

The pathway described above: Homologous recombination - Nguyenibacter sp. L1
KEGG pathway ngu03440
Class: Genetic Information Processing > Replication and repair
